D-ribose degradation in Esox lucius

Class: Carbohydrate metabolism. Proteins placed by automatic annotation (unreviewed entries).

Sub-pathway: D-ribose 5-phosphate from beta-D-ribopyranose
Step 2 of 2: ribokinase (EC 2.7.1.15). Genes: RBKS (A0A3P8YF39)
  D-ribose + ATP = D-ribose 5-phosphate + ADP + H(+) [RHEA:13697]
